Heme biosynthesis in Paradesulfovibrio bizertensis SY-1

Genome GCF_021391355.1 (Thermodesulfobacteriota); 10 of 14 orthologous groups present.

- GlnS, Glutamyl-tRNA synthetase (COG0008; EC 6.1.1.17): LWC08_RS09575 (WP_233812931.1, 333 aa), LWC08_RS10085 (WP_233813019.1, 567 aa), LWC08_RS13290 (WP_078683441.1, 472 aa)
  tRNA(Glu) + L-glutamate + ATP = L-glutamyl-tRNA(Glu) + AMP + diphosphate
- HemA, Glutamyl-tRNA reductase (COG0373; EC 1.2.1.70): LWC08_RS04355 (WP_233814723.1, 451 aa)
  (S)-4-amino-5-oxopentanoate + tRNA(Glu) + NADP(+) = L-glutamyl-tRNA(Glu) + NADPH + H(+)
- HemL, Glutamate-1-semialdehyde aminotransferase (COG0001; EC 5.4.3.8): LWC08_RS10840 (WP_078685911.1, 422 aa)
  (S)-4-amino-5-oxopentanoate = 5-aminolevulinate
- HemB, Delta-aminolevulinic acid dehydratase (porphobilinogen synthase) (COG0113; EC 4.2.1.24): LWC08_RS08445 (WP_200803629.1, 331 aa)
  2 5-aminolevulinate = porphobilinogen + 2 H2O + H(+)
- HemC, Porphobilinogen deaminase (COG0181; EC 2.5.1.61): LWC08_RS10605 (WP_233813135.1, 307 aa)
  4 porphobilinogen + H2O = hydroxymethylbilane + 4 NH4(+)
- HemD, Uroporphyrinogen-III synthase (COG1587; EC 4.2.1.75): LWC08_RS10445 (WP_233813107.1, 502 aa)
  hydroxymethylbilane = uroporphyrinogen III + H2O
- HemE, Uroporphyrinogen-III decarboxylase (COG0407; EC 4.1.1.37): LWC08_RS01275 (WP_078684014.1, 450 aa)
  uroporphyrinogen III + 4 H(+) = coproporphyrinogen III + 4 CO2
- HemN, Coproporphyrinogen III oxidase, SAM-dependent (COG0635; EC 1.3.98.3): LWC08_RS14565 (WP_078683687.1, 387 aa)
  coproporphyrinogen III + 2 S-adenosyl-L-methionine = protoporphyrinogen IX + 2 5'-deoxyadenosine + 2 L-methionine + 2 CO2
- FldA, Protoporphyrinogen IX dehydrogenase (menaquionone) (COG0716; EC 1.3.5.3): LWC08_RS03685 (WP_078684871.1, 146 aa), LWC08_RS03695 (WP_233814575.1, 188 aa)
  protoporphyrinogen IX + 3 a quinone = protoporphyrin IX + 3 a quinol
- CysG2, Siroheme synthase (precorrin-2 oxidase/ferrochelatase domain) (COG1648; EC 1.3.1.76): LWC08_RS04365 (WP_233814725.1, 225 aa)
  precorrin-2 + NAD(+) = sirohydrochlorin + NADH + 2 H(+)
Not found in this genome: HemF (COG0408), HemY (COG1232), HemJ (COG1981), HemH (COG0276)
